1,4-dihydroxy-2-naphthoate biosynthesis in Haloarcula japonica DSM 6131

Class: Quinol/quinone metabolism. Proteins placed by automatic annotation (unreviewed entries).

Sub-pathway: 1,4-dihydroxy-2-naphthoate from chorismate
Step 2 of 7: 2-succinyl-5-enolpyruvyl-6-hydroxy-3-cyclohexene-1-carboxylic-acid synthase (EC 2.2.1.9). Genes: menD (C444_10824, M0L9X0)
  isochorismate + 2-oxoglutarate + H(+) = 5-enolpyruvoyl-6-hydroxy-2-succinyl-cyclohex-3-ene-1-carboxylate + CO2 [RHEA:25593]
Step 4 of 7: o-succinylbenzoate synthase (EC 4.2.1.113). Genes: menC (C444_10789, M0LD40)
  (1R,6R)-6-hydroxy-2-succinyl-cyclohexa-2,4-diene-1-carboxylate = 2-succinylbenzoate + H2O [RHEA:10196]
Step 6 of 7: 1,4-dihydroxy-2-naphthoyl-CoA synthase (EC 4.1.3.36). Genes: menB (C444_10809, M0LB70)
  2-succinylbenzoyl-CoA + H(+) = 1,4-dihydroxy-2-naphthoyl-CoA + H2O [RHEA:26562]
